EMBL GEMs Cellulomonas cellasea DSM 20118: Transport, Outer Membrane Porin
Organism: Cellulomonas cellasea DSM 20118
82 reactions and 3 genes.
The model file names no subsystems; reactions are grouped by the subsystem or pathway that their identifiers have in BiGG, VMH, KEGG or MetaCyc, so a group may be only a fragment of its pathway.

- 3 Hydroxyphenylacetic acid [extracellular space] <-> 3 Hydroxyphenylacetic acid [periplasm]. 3 hydroxyphenylacetic acid transport via diffusion extracellular to periplasm, encoded by WP_034631108.1.
- L-alanine-D-glutamate-meso-2,6-diaminoheptanedioate [extracellular space] <-> L-alanine-D-glutamate-meso-2,6-diaminoheptanedioate [periplasm]. LalaDgluMdap (tripeptide) transport via diffusion (extracellular to periplasm), no gene assigned.
- 5-Dehydro-D-gluconate [extracellular space] <-> 5-Dehydro-D-gluconate [periplasm]. 5-Dehydro-D-gluconate transport via diffusion (extracellular to periplasm), no gene assigned.
- 4-Aminobutanoate [extracellular space] <-> 4-Aminobutanoate [periplasm]. 4-aminobutyrate transport via diffusion (extracellular to periplasm), no gene assigned.
- N-Acetyl-D-glucosamine [extracellular space] <-> N-Acetyl-D-glucosamine [periplasm]. N-Acetyl-D-glucosamine transport via diffusion (extracellular to periplasm), no gene assigned.
- Acetate [extracellular space] <-> Acetate [periplasm]. Acetate transport via diffusion (extracellular to periplasm), encoded by WP_052103298.1.
- AMP [extracellular space] <-> AMP [periplasm]. AMP transport via diffusion (extracellular to periplasm), no gene assigned.
- N-Acetyl-D-glucosamine(anhydrous)N-Acetylmuramic acid [extracellular space] <-> N-Acetyl-D-glucosamine(anhydrous)N-Acetylmuramic acid [periplasm]. GlcNAc-anhMurNAc transport via diffusion (extracellular to periplasm), no gene assigned.
- Arsenite [extracellular space] <-> Arsenite [periplasm]. Arsenite transport via diffusion (extracellular to periplasm), no gene assigned.
- Butanesulfonate [extracellular space] <-> Butanesulfonate [periplasm]. Butanesulfonate transport via diffusion (extracellular to periplasm), encoded by WP_052103298.1.
- Butyrate (n-C4:0) [extracellular space] <-> Butyrate (n-C4:0) [periplasm]. Butyrate transport via diffusion (extracellular to periplasm), encoded by WP_052103298.1.
- Calcium [extracellular space] <-> Calcium [periplasm]. Calcium (Ca+2) transport via diffusion (extracellular to periplasm) (EC 3.6.3.8), encoded by WP_052103298.1.
- Cadmium [extracellular space] <-> Cadmium [periplasm]. Cadmium (Cd+2) transport via diffusion (extracellular to periplasm), encoded by WP_052103298.1.
- Cys-Gly [extracellular space] <-> Cys-Gly [periplasm]. L-Cysteinylglycine transport via diffusion (extracellular to periplasm), no gene assigned.
- Cellobiose [extracellular space] <-> Cellobiose [periplasm]. Cellobiose transport transport via diffusion extracellular to periplasm, encoded by WP_034631108.1.
- Cellobiose [periplasm] -> Cellobiose [cytosol]. Cellobiose transport via permease, no gene assigned.
- Chloride [extracellular space] <-> Chloride [periplasm]. Chloride (Cl-1) transport via diffusion (extracellular to periplasm), encoded by WP_052103298.1.
- CMP [extracellular space] <-> CMP [periplasm]. CMP transport via diffusion (extracellular to periplasm), no gene assigned.
- CO2 [extracellular space] <-> CO2 [periplasm]. CO2 transport via diffusion (extracellular to periplasm), encoded by WP_052103298.1.
- Co2+ [extracellular space] <-> Co2+ [periplasm]. Cobalt (Co+2) transport via diffusion (extracellular to periplasm), encoded by WP_052103298.1.
- Cu2+ [extracellular space] <-> Cu2+ [periplasm]. Copper (Cu+2) transport via diffusion (extracellular to periplasm), encoded by WP_052103298.1.
- Cu+ [extracellular space] <-> Cu+ [periplasm]. Copper (Cu+1) transport via diffusion (extracellular to periplasm), encoded by WP_052103298.1.
- L-Cysteine [extracellular space] <-> L-Cysteine [periplasm]. L-cysteine transport via diffusion (extracellular to periplasm), no gene assigned.
- Cytidine [extracellular space] <-> Cytidine [periplasm]. Cytidine transport via diffusion (extracellular to periplasm), no gene assigned.
- D-Alanine [extracellular space] <-> D-Alanine [periplasm]. D-Alanine transport via diffusion (extracellular to periplasm), no gene assigned.
- DAMP [extracellular space] <-> DAMP [periplasm]. DAMP transport via diffusion (extracellular to periplasm), no gene assigned.
- D Arabinose [extracellular space] <-> D Arabinose [periplasm]. D-arabinose transport via diffusion (extracellular to periplasm), encoded by WP_034631108.1.
- Decanoate (n-C10:0) [extracellular space] <-> Decanoate (n-C10:0) [periplasm]. Decanoate transport via diffusion (extracellular to periplasm), no gene assigned.
- DCMP [extracellular space] <-> DCMP [periplasm]. DCMP transport via diffusion (extracellular to periplasm), no gene assigned.
- DGMP [extracellular space] <-> DGMP [periplasm]. DGMP transport via diffusion (extracellular to periplasm), no gene assigned.
- Deoxyguanosine [extracellular space] <-> Deoxyguanosine [periplasm]. Deoxyguanosine transport via diffusion (extracellular to periplasm), no gene assigned.
- DTMP [extracellular space] <-> DTMP [periplasm]. DTMP transport via diffusion (extracellular to periplasm), no gene assigned.
- Ethanesulfonate [extracellular space] <-> Ethanesulfonate [periplasm]. Ethanesulfonate transport via diffusion (extracellular to periplasm), encoded by WP_052103298.1.
- Ethanol [extracellular space] <-> Ethanol [periplasm]. Ethanol transport via diffusion (extracellular to periplasm), encoded by WP_052103298.1.
- Fe2+ [extracellular space] <-> Fe2+ [periplasm]. Iron (II) transport via diffusion (extracellular to periplasm), encoded by WP_052103298.1.
- Fe3+ [extracellular space] <-> Fe3+ [periplasm]. Iron (III) transport via diffusion (extracellular to periplasm), encoded by WP_052103298.1.
- Formate [extracellular space] <-> Formate [periplasm]. Formate transport via diffusion (extracellular to periplasm), encoded by WP_052103298.1.
- Sn-Glycero-3-phosphoethanolamine [extracellular space] <-> Sn-Glycero-3-phosphoethanolamine [periplasm]. Glycero-3-phosphoethanolamine transport via diffusion (extracellular to periplasm), no gene assigned.
- D-Glucose [extracellular space] <-> D-Glucose [periplasm]. Glucose transport via diffusion (extracellular to periplasm), no gene assigned.
- D-Glucuronate [extracellular space] <-> D-Glucuronate [periplasm]. D-glucuronat transport via diffusion (extracellular to periplasm), encoded by WP_052103298.1.
- Glycerol [extracellular space] <-> Glycerol [periplasm]. Glycerol transport via diffusion (extracellular to periplasm), encoded by WP_052103298.1.
- GMP [extracellular space] <-> GMP [periplasm]. GMP transport via diffusion (extracellular to periplasm), no gene assigned.
- Guanosine [extracellular space] <-> Guanosine [periplasm]. Guanosine transport via diffusion (extracellular to periplasm), no gene assigned.
- H2O [extracellular space] <-> H2O [periplasm]. H2O transport via diffusion (extracellular to periplasm), encoded by WP_034630790.1 or WP_052103298.1 (can also be spontaneous).
- H2 [extracellular space] <-> H2 [periplasm]. Hydrogen transport via diffusion (extracellular to periplasm), encoded by WP_052103298.1.
- H+ [extracellular space] <-> H+ [periplasm]. Proton transport via diffusion (extracellular to periplasm), encoded by WP_052103298.1.
- Hypoxanthine [extracellular space] <-> Hypoxanthine [periplasm]. Hypoxanthine transport via diffusion (extracellular to periplasm), encoded by WP_052103298.1.
- L-Idonate [extracellular space] <-> L-Idonate [periplasm]. L-idonate transport via diffusion (extracellular to periplasm), no gene assigned.
- L-Isoleucine [extracellular space] <-> L-Isoleucine [periplasm]. L-isoleucine transport via diffusion (extracellular to periplasm), encoded by WP_052103298.1.
- IMP [extracellular space] <-> IMP [periplasm]. IMP transport via diffusion (extracellular to periplasm), no gene assigned.
- Isethionic acid [extracellular space] <-> Isethionic acid [periplasm]. Isethionate transport via diffusion (extracellular to periplasm), encoded by WP_052103298.1.
- Potassium [extracellular space] <-> Potassium [periplasm]. Potassium transport via diffusion (extracellular to periplasm), encoded by WP_052103298.1.
- L-Leucine [extracellular space] <-> L-Leucine [periplasm]. L-leucine transport via diffusion (extracellular to periplasm), encoded by WP_052103298.1.
- L-Lysine [extracellular space] <-> L-Lysine [periplasm]. L-lysine transport via diffusion (extracellular to periplasm), encoded by WP_052103298.1.
- Methanol [extracellular space] <-> Methanol [periplasm]. Methanol transport via diffusion (extracellular to periplasm), encoded by WP_052103298.1.
- Magnesium [extracellular space] <-> Magnesium [periplasm]. Magnesium (Mg+2) transport via diffusion (extracellular to periplasm), encoded by WP_052103298.1.
- Mn2+ [extracellular space] <-> Mn2+ [periplasm]. Manganese (Mn+2) transport via diffusion (extracellular to periplasm), encoded by WP_052103298.1.
- Methanesulfonate [extracellular space] <-> Methanesulfonate [periplasm]. Methanesulfonate transport via diffusion (extracellular to periplasm), encoded by WP_052103298.1.
- Sodium [extracellular space] <-> Sodium [periplasm]. Sodium transport via diffusion (extracellular to periplasm), encoded by WP_052103298.1.
- Ammonium [extracellular space] <-> Ammonium [periplasm]. Ammonia transport via diffusion (extracellular to periplasm), encoded by WP_052103298.1 (can also be spontaneous).
- Nickel [extracellular space] <-> Nickel [periplasm]. Nickel transport via diffusion (extracellular to periplasm), encoded by WP_052103298.1.
- Nitrite [extracellular space] <-> Nitrite [periplasm]. Nitrite transport via diffusion (extracellular to periplasm), encoded by WP_052103298.1.
- Nitrate [extracellular space] <-> Nitrate [periplasm]. Nitrate transport via diffusion (extracellular to periplasm), encoded by WP_052103298.1.
- Octanoate (n-C8:0) [extracellular space] <-> Octanoate (n-C8:0) [periplasm]. Octanoate transport via diffusion (extracellular to periplasm), no gene assigned.
- Phosphate [extracellular space] <-> Phosphate [periplasm]. Phosphate transport via diffusion (extracellular to periplasm), encoded by WP_052103298.1.
- Propionate (n-C3:0) [extracellular space] <-> Propionate (n-C3:0) [periplasm]. Propionate transport via diffusion, encoded by WP_052103298.1.
- L-Prolinylglycine [extracellular space] <-> L-Prolinylglycine [periplasm]. L-Prolinylglycine transport via diffusion (extracellular to periplasm), no gene assigned.
- Pyruvate [extracellular space] <-> Pyruvate [periplasm]. Pyruvate transport via diffusion (extracellular to periplasm), encoded by WP_052103298.1.
- Raffinose [extracellular space] <-> Raffinose [periplasm]. Raffinose transport transport via diffusion extracellular to periplasm, encoded by WP_034631108.1.
- D-Ribose [extracellular space] <-> D-Ribose [periplasm]. Ribose transport via diffusion (extracellular to periplasm), no gene assigned.
- Shikimate [extracellular space] <-> Shikimate [periplasm]. Shikimate transport via diffusion (extracellular to periplasm), no gene assigned.
- Sulfate [extracellular space] <-> Sulfate [periplasm]. Sulfate transport via diffusion (extracellular to periplasm), encoded by WP_052103298.1.
- Sulfoacetate [extracellular space] <-> Sulfoacetate [periplasm]. Sulfoaceate transport via diffusion (extracellular to periplasm), encoded by WP_052103298.1.
- Taurine [extracellular space] <-> Taurine [periplasm]. Taurine transport via diffusion (extracellular to periplasm), encoded by WP_052103298.1.
- Thymidine [extracellular space] <-> Thymidine [periplasm]. Thymidine transport via diffusion (extracellular to periplasm), no gene assigned.
- UMP [extracellular space] <-> UMP [periplasm]. UMP transport via diffusion (extracellular to periplasm), no gene assigned.
- Uracil [extracellular space] <-> Uracil [periplasm]. Uracil transport via diffusion (extracellular to periplasm), no gene assigned.
- L-Valine [extracellular space] <-> L-Valine [periplasm]. L-valine transport via diffusion (extracellular to periplasm), encoded by WP_052103298.1.
- Xanthosine 5'-phosphate [extracellular space] <-> Xanthosine 5'-phosphate [periplasm]. XMP transport via diffusion (extracellular to periplasm), no gene assigned.
- Xanthosine [extracellular space] <-> Xanthosine [periplasm]. Xanthosine transport via diffusion (extracellular to periplasm), no gene assigned.
- D-Xylose [extracellular space] <-> D-Xylose [periplasm]. D-xylose transport via diffusion (extracellular to periplasm), no gene assigned.
- Zinc [extracellular space] <-> Zinc [periplasm]. Zinc (Zn+2) transport via diffusion (extracellular to periplasm), encoded by WP_052103298.1.

Genes: WP_034631108.1, WP_052103298.1, WP_034630790.1